# Cell wall organisation > lignin > monolignol biosynthesis > Cyt-P450 hydroxylase scaffold protein (MSBP)

Organism: Cucumis sativus L.
Source: MapMan bin assignment (PLAZA 5.0)

Genes assigned to this bin (5):
- CsaV3_2G032550
- CsaV3_2G032560
- CsaV3_3G039610
- CsaV3_3G050050
- CsaV3_4G032210

Identifier: 21.6.1.9
Parent bin: Cell wall organisation > lignin > monolignol biosynthesis
